A KEGG organism pathway
Organism: Betta splendens (Siamese fighting fish) (Eukaryotes > Animals > Fishes > other Teleostei)
Projected from a reference pathway through KEGG orthologs, so not all of it need apply to this organism.

Interactions and regulation (reference wiring, genes placed by orthology)
- Key: -> activation, -| inhibition, => induced expression, =| repressed expression, --- binding, -+- dissociation, ..> indirect effect, -/- lost interaction, ... state change.
- hgs --- tsg101a
- ppiab/ppiaa --- tnpo3
- tnpo3 --- cpsf6/114852533 [CPSF6_7]
- cpsf6/114852533 [CPSF6_7] --- tnpo3
- tnpo3 --- ppiab/ppiaa
- ran --- xpo1a/xpo1b
- aff4 --- cdk9; ccnt1/ccnt2a/114848624 [CCNT]; ell group (ell, ell2, 114857937 [ELL], 114852631 [ELL], 114848126 [ELL]); mllt1a/mllt3
- cdk9 phosphorylates nelfa group (nelfa, nelfb, nelfcd, nelfe) and supt4h1/supt5h

Genes
- 114842797: C-C chemokine receptor type 1-like [K04180]
- 114845178: C-X-C chemokine receptor type 4-like [K04189]
- cxcr4b (114847654): C-X-C chemokine receptor type 4b [K04189]
- 114850817: C-X-C chemokine receptor type 4-like [K04189]
- cd4-1 (114842934): CD4-1 molecule isoform X1 [K06454]
- map1aa (114852774): microtubule-associated protein 1A [K10429]
- map1sa (114853095): microtubule-associated protein 1S isoform X1 [K10429]
- map1b (114866761): microtubule-associated protein 1B [K10429]
- 114848611: microtubule-associated protein 1S-like [K10429]
- map1ab (114857024): microtubule-associated protein 1A isoform X1 [K10429]
- fez1 (114869736): fasciculation and elongation protein zeta-1 [K25663]
- zgc:162200 (114858216): protein bicaudal D homolog 2 [K18739]
- bicd2a (114858272): protein bicaudal D homolog 2 isoform X1 [K18739]
- 114861298: protein bicaudal D homolog 1-like isoform X1 [K18739]
- 114854988: protein bicaudal D homolog 2 [K18739]
- bicd1a (114857508): protein bicaudal D homolog 1 isoform X1 [K18739]
- 114858679: deoxynucleoside triphosphate triphosphohydrolase SAMHD1-like [K22544; EC 3.1.5.-]
- samhd1a (114859012): deoxynucleoside triphosphate triphosphohydrolase SAMHD1 [K22544; EC 3.1.5.-]
- 114859373: deoxynucleoside triphosphate triphosphohydrolase SAMHD1-like [K22544; EC 3.1.5.-]
- psip1a (114859126): PC4 and SFRS1 interacting protein 1a isoform X1 [K25057]
- pin1 (114860374): peptidyl-prolyl cis-trans isomerase NIMA-interacting 1 [K09578; EC 5.2.1.8]
- 114866972: SWI/SNF-related matrix-associated actin-dependent regulator of chromatin subfamily B member 1-like [K11648]
- smarcb1a (114862996): SWI/SNF-related matrix-associated actin-dependent regulator of chromatin subfamily B member 1-A [K11648]
- ppiab (114866627): peptidylprolyl isomerase Ab (cyclophilin A) [K03767; EC 5.2.1.8]
- ppiaa (114862034): peptidyl-prolyl cis-trans isomerase A [K03767; EC 5.2.1.8]
- 114852533: cleavage and polyadenylation specificity factor subunit 7-like [K14398]
- cpsf6 (114862105): cleavage and polyadenylation specificity factor subunit 6 isoform X1 [K14398]
- tnpo3 (114862378): transportin-3 [K15436]
- 114855136: interferon-induced GTP-binding protein Mx3-like [K14754]
- 114855722: interferon-induced GTP-binding protein Mx-like isoform X1 [K14754]
- 114855724: interferon-induced GTP-binding protein Mx-like isoform X2 [K14754]
- 114856098: interferon-induced GTP-binding protein Mx3-like [K14754]
- ranbp2 (114846828): ranBP2-like and GRIP domain-containing protein 3 isoform X1 [K12172; EC 2.3.2.-]
- nup153 (114865510): nuclear pore complex protein Nup153 isoform X1 [K14296]
- ep300a (114846151): histone acetyltransferase p300 isoform X1 [K04498; EC 2.3.1.48]
- ep300b (114860119): histone acetyltransferase p300 isoform X1 [K04498; EC 2.3.1.48]
- crebbpb (114861050): CREB binding protein b isoform X1 [K04498; EC 2.3.1.48]
- crebbpa (114851074): CREB-binding protein isoform X1 [K04498; EC 2.3.1.48]
- kat2b (114865388): histone acetyltransferase KAT2B isoform X1 [K06062; EC 2.3.1.48]
- kat2a (114860768): histone acetyltransferase KAT2A [K06062; EC 2.3.1.48]
- cdk9 (114867315): cyclin-dependent kinase 9 [K02211; EC 2.7.11.22, 2.7.11.23]
- ccnt1 (114859079): cyclin-T1 [K15188]
- ccnt2a (114846798): cyclin-T2a isoform X1 [K15188]
- 114848624: cyclin-T2-like isoform X1 [K15188]
- aff4 (114869098): AF4/FMR2 family member 4 isoform X1 [K15185]
- 114857937: RNA polymerase II elongation factor ELL [K15183]
- 114852631: RNA polymerase II elongation factor ELL-like [K15183]
- ell (114853464): RNA polymerase II elongation factor ELL [K15183]
- 114848126: RNA polymerase II elongation factor ELL-like isoform X1 [K15183]
- ell2 (114855616): RNA polymerase II elongation factor ELL2 [K15183]
- mllt1a (114853543): protein ENL isoform X1 [K15187]
- mllt3 (114847311): protein AF-9 isoform X1 [K15187]
- nelfa (114844007): negative elongation factor A [K15179]
- nelfb (114846110): negative elongation factor B [K15180]
- nelfcd (114856030): negative elongation factor C/D [K15181]
- nelfe (114865963): negative elongation factor E [K15182]
- supt4h1 (114868951): transcription elongation factor SPT4 [K15171]
- supt5h (114867680): transcription elongation factor SPT5 [K15172]
- xpo1a (114862922): exportin-1 [K14290]
- xpo1b (114870474): exportin-1 isoform X1 [K14290]
- ran (114864312): GTP-binding nuclear protein Ran [K07936]
- furina (114852747): furin (paired basic amino acid cleaving enzyme) a [K01349; EC 3.4.21.75]
- furinb (114857048): furin (paired basic amino acid cleaving enzyme) b isoform X1 [K01349; EC 3.4.21.75]
- serinc3 (114855167): serine incorporator 3 isoform X1 [K25661]
- serinc5 (114862640): serine incorporator 5 [K25655]
- hgs (114860726): hepatocyte growth factor-regulated tyrosine kinase substrate isoform X1 [K12182]
- tsg101a (114857292): tumor susceptibility 101a [K12183]
- chmp6b (114845871): charged multivesicular body protein 6 [K12195]
- 114859792: charged multivesicular body protein 6-like isoform X1 [K12195]
- 114857718: charged multivesicular body protein 4b-like [K12194]
- 114858940: charged multivesicular body protein 4b [K12194]
- chmp4ba (114855998): charged multivesicular body protein 4b [K12194]
- pdcd6ip (114865507): programmed cell death 6-interacting protein isoform X1 [K12200]
- vps4b (114844267): vacuolar protein sorting-associated protein 4B isoform X1 [K12196]
- 114853258: vacuolar protein sorting-associated protein 4B-like [K12196]
- vps4a (114857124): vacuolar protein sorting-associated protein 4A isoform X1 [K12196]

The pathway described above: Viral life cycle - HIV-1 - Betta splendens (Siamese fighting fish)
KEGG pathway bspl03250
Class: Genetic Information Processing > Information processing in viruses

Related pathways
- Nucleocytoplasmic transport; Endocytosis
